Tetrapyrrole biosynthesis I

Organism: Chenopodium quinoa
Source: Plant Reactome R-CQI-4827054; GO: tetrapyrrole biosynthetic process (GO:0033014)

Inferred computationally, by protein orthology, from the curated rice pathway; names of forms and residue numbers follow that pathway's proteins.

Parent pathway: Cofactor biosyntheses

Steps in order:

Reaction 1: glutamate-1-semialdehyde 2,1-aminomutase
Inputs: glutamate-1-semialdehyde
Outputs: 5-amino-levulinate
Takes place in: plastid stroma
Catalysed by: AUR62005532, glutamate-1-semialdehyde 2,1-aminomutase activity (EC 5.4.3.8)
Where:
  glutamate-1-semialdehyde = (S)-4-amino-5-oxopentanoic acid
  5-amino-levulinate = 5-ammoniolevulinate
Next: step 2

Reaction 2: porphobilinogen synthase
Inputs: 2 5-amino-levulinate
Outputs: PBG + 2 H2O
Takes place in: plastid stroma
Catalysed by: Homologues of porphobilinogen synthase (LOC_OS06G49110.1), porphobilinogen synthase activity (EC 4.2.1.24)
Where:
  PBG = porphobilinogen(1-)
  Homologues of porphobilinogen synthase (LOC_OS06G49110.1) = any of LOC110724612, LOC110709769
Next: step 3

Reaction 3: hydroxymethylbilane synthase
Inputs: 4 PBG + H2O
Outputs: 4 NH3 + HMBL
Takes place in: plastid stroma
Catalysed by: Homologues of hydroxymethylbilane synthase (LOC_OS02G07230.1), hydroxymethylbilane synthase activity (EC 2.5.1.61)
Where:
  HMBL = preuroporphyrinogen(8-)
  Homologues of hydroxymethylbilane synthase (LOC_OS02G07230.1) = any of LOC110727146, LOC110718360
Next: step 4

Reaction 4: uroporphyrinogen-III synthase
Inputs: HMBL
Outputs: H2O + uroporphyrinogen-III
Takes place in: plastid stroma
Catalysed by: Homologues of uroporphyrinogen-III synthase (LOC_OS03G08730.1), uroporphyrinogen-III synthase activity (EC 4.2.1.75)
Where:
  Homologues of uroporphyrinogen-III synthase (LOC_OS03G08730.1) = any of LOC110696595, AUR62040067

Participating genes (7): AUR62005532, AUR62040067, LOC110696595, LOC110709769, LOC110718360, LOC110724612, LOC110727146